A KEGG organism pathway
Organism: Desulfonema magnum (Prokaryotes > Bacteria > Thermodesulfobacteriota > Desulfonema)
Genes are placed on KEGG's reference pathway by orthology. The organism may not use every step.

Reaction sequence 1
Step 1: Dimethylallyl diphosphate + Isopentenyl diphosphate => Geranyl diphosphate. Dimethylallyl diphosphate + Isopentenyl diphosphate <=> Diphosphate + Geranyl diphosphate (R01658, EC 2.5.1.1). Catalysed by geranylgeranyl diphosphate synthase, type II: dnm_089260.
Step 2: Geranyl diphosphate + Isopentenyl diphosphate => trans,trans-Farnesyl diphosphate. Geranyl diphosphate + Isopentenyl diphosphate <=> Diphosphate + trans,trans-Farnesyl diphosphate (R02003, EC 2.5.1.10). Catalysed by geranylgeranyl diphosphate synthase, type II: dnm_089260.
Step 3: trans,trans-Farnesyl diphosphate + Isopentenyl diphosphate => Geranylgeranyl diphosphate. trans,trans-Farnesyl diphosphate + Isopentenyl diphosphate <=> Diphosphate + Geranylgeranyl diphosphate (R02061, EC 2.5.1.29). Catalysed by geranylgeranyl diphosphate synthase, type II: dnm_089260.

Reaction sequence 2 (genes listed for only part of it)
Step 1: D-Glyceraldehyde 3-phosphate + Pyruvate <=> 1-Deoxy-D-xylulose 5-phosphate. Pyruvate + D-Glyceraldehyde 3-phosphate <=> 1-Deoxy-D-xylulose 5-phosphate + CO2 (R05636, EC 2.2.1.7). Catalysed by 1-deoxy-D-xylulose-5-phosphate synthase: dxs (dnm_089230).
Step 2: 1-Deoxy-D-xylulose 5-phosphate => 2-C-Methyl-D-erythritol 4-phosphate. 2-C-Methyl-D-erythritol 4-phosphate + NADP+ <=> 1-Deoxy-D-xylulose 5-phosphate + NADPH + H+ (R05688, EC 1.1.1.267). Catalysed by 1-deoxy-D-xylulose-5-phosphate reductoisomerase: dxr (dnm_090900).
Step 3: 2-C-Methyl-D-erythritol 4-phosphate => 4-(Cytidine 5'-diphospho)-2-C-methyl-D-erythritol. 2-C-Methyl-D-erythritol 4-phosphate + CTP <=> 4-(Cytidine 5'-diphospho)-2-C-methyl-D-erythritol + Diphosphate (R05633, EC 2.7.7.60). Catalysed by 2-C-methyl-D-erythritol 4-phosphate cytidylyltransferase: ispD (dnm_010780).
Step 4: 4-(Cytidine 5'-diphospho)-2-C-methyl-D-erythritol => 2-Phospho-4-(cytidine 5'-diphospho)-2-C-methyl-D-erythritol. 4-(Cytidine 5'-diphospho)-2-C-methyl-D-erythritol + ATP <=> 2-Phospho-4-(cytidine 5'-diphospho)-2-C-methyl-D-erythritol + ADP (R05634, EC 2.7.1.148). Catalysed by 4-diphosphocytidyl-2-C-methyl-D-erythritol kinase: ispE (dnm_078700).
Step 5: 2-Phospho-4-(cytidine 5'-diphospho)-2-C-methyl-D-erythritol => 2-C-Methyl-D-erythritol 2,4-cyclodiphosphate. 2-Phospho-4-(cytidine 5'-diphospho)-2-C-methyl-D-erythritol <=> 2-C-Methyl-D-erythritol 2,4-cyclodiphosphate + CMP (R05637, EC 4.6.1.12). Catalysed by 2-C-methyl-D-erythritol 2,4-cyclodiphosphate synthase: ispF (dnm_071910).
Step 6: 2-C-Methyl-D-erythritol 2,4-cyclodiphosphate => 1-Hydroxy-2-methyl-2-butenyl 4-diphosphate. 2-C-Methyl-D-erythritol 2,4-cyclodiphosphate + 2 Reduced ferredoxin <=> 1-Hydroxy-2-methyl-2-butenyl 4-diphosphate + H2O + 2 Oxidized ferredoxin (R08689, EC 1.17.7.1). Catalysed by (E)-4-hydroxy-3-methylbut-2-enyl-diphosphate synthase: ispG (dnm_087870). Alternatively: 1-Hydroxy-2-methyl-2-butenyl 4-diphosphate + H2O + Oxidized flavodoxin <=> 2-C-Methyl-D-erythritol 2,4-cyclodiphosphate + Reduced flavodoxin (R10859, EC 1.17.7.3). Catalysed by (E)-4-hydroxy-3-methylbut-2-enyl-diphosphate synthase: ispG.
Step 7: 1-Hydroxy-2-methyl-2-butenyl 4-diphosphate => Isopentenyl diphosphate. Reaction R05884. No gene is listed for this step.
Step 8: Isopentenyl diphosphate <=> Dimethylallyl diphosphate (R01123, EC 5.3.3.2). Catalysed by isopentenyl-diphosphate Delta-isomerase: idi (dnm_042080).

Further reactions
* Acetyl-CoA <=> Acetoacetyl-CoA. 2 Acetyl-CoA <=> CoA + Acetoacetyl-CoA (R00238, EC 2.3.1.9). Catalysed by acetyl-CoA C-acetyltransferase: thlA1 (dnm_019900), thlA2 (dnm_036520), atoB (dnm_054760), dnm_055560, dnm_072130.
* trans-Anhydromevalonate 5-phosphate => Isopentenyl phosphate. trans-Anhydromevalonate 5-phosphate <=> Isopentenyl phosphate + CO2 (R12895, EC 4.1.1.126). Catalysed by flavin prenyltransferase: ubiX (dnm_091520).
* trans,trans-Farnesyl diphosphate => di-trans,poly-cis-Undecaprenyl diphosphate. trans,trans-Farnesyl diphosphate + 8 Isopentenyl diphosphate <=> di-trans,poly-cis-Undecaprenyl diphosphate + 8 Diphosphate (R06447, EC 2.5.1.31). Catalysed by undecaprenyl diphosphate synthase: uppS (dnm_050040).
* trans,trans-Farnesyl diphosphate => all-trans-Octaprenyl diphosphate. trans,trans-Farnesyl diphosphate + 5 Isopentenyl diphosphate <=> all-trans-Octaprenyl diphosphate + 5 Diphosphate (R09248, EC 2.5.1.90). Catalysed by octaprenyl-diphosphate synthase: dnm_085090.
* S-Farnesyl protein => Protein C-terminal S-farnesyl-L-cysteine. S-Farnesyl protein + H2O <=> Protein C-terminal S-farnesyl-L-cysteine + Peptide (R09845, EC 3.4.24.84). Catalysed by STE24 endopeptidase: dnm_014850.

The pathway described above: Terpenoid backbone biosynthesis - Desulfonema magnum
KEGG pathway dmm00900
Class: Metabolism > Metabolism of terpenoids and polyketides

Modules complete in this genome
* C10-C20 isoprenoid biosynthesis, bacteria (M00364)
